Organism: Salvia bowleyana
Source: MapMan bin assignment (PLAZA 5.0)

Photoreceptor (1):
SalBow1G5355

Transcriptional regulator (2):
SalBow1G4423, SalBow4G1537

Regulatory protein (2):
SalBow2G2597, SalBow4G1597

MapMan bin: External stimuli response > light > UV-B light
Identifier: 26.1.3
Parent bin: External stimuli response > light
Child terms with annotated genes: External stimuli response > light > UV-B light > photoreceptor (UVR8) (1); External stimuli response > light > UV-B light > transcriptional regulator (HY5) (2); External stimuli response > light > UV-B light > regulatory protein (RUP) (2)
